L-lysine biosynthesis via DAP pathway in Dyadobacter jiangsuensis

Class: Amino-acid biosynthesis. Proteins placed by automatic annotation (unreviewed entries).

Sub-pathway: (S)-tetrahydrodipicolinate from L-aspartate
Step 1 of 4: aspartate kinase (EC 2.7.2.4). Genes: CLV60_12837 (A0A2P8FBB8)
  L-aspartate + ATP = 4-phospho-L-aspartate + ADP [RHEA:23776]
Step 1 of 4: aspartate kinase (EC 2.7.2.4); homoserine dehydrogenase (EC 1.1.1.3). Genes: CLV60_111125 (A0A2P8FVB9)
  L-aspartate + ATP = 4-phospho-L-aspartate + ADP [RHEA:23776]
  L-homoserine + NAD(+) = L-aspartate 4-semialdehyde + NADH + H(+) [RHEA:15757]
  L-homoserine + NADP(+) = L-aspartate 4-semialdehyde + NADPH + H(+) [RHEA:15761]
Step 2 of 4: aspartate-semialdehyde dehydrogenase (EC 1.2.1.11). Genes: asd (CLV60_105419, A0A2P8G6L4)
  L-aspartate 4-semialdehyde + phosphate + NADP(+) = 4-phospho-L-aspartate + NADPH + H(+) [RHEA:24284]
Step 3 of 4: 4-hydroxy-tetrahydrodipicolinate synthase (EC 4.3.3.7). Genes: dapA (CLV60_10660, A0A2P8G3D7)
  L-aspartate 4-semialdehyde + pyruvate = (2S,4S)-4-hydroxy-2,3,4,5-tetrahydrodipicolinate + H2O + H(+) [RHEA:34171]

Sub-pathway: DL-2,6-diaminopimelate from LL-2,6-diaminopimelate
Step 1 of 1: diaminopimelate epimerase (EC 5.1.1.7). Genes: dapF (CLV60_10681, A0A2P8G3A9)
  (2S,6S)-2,6-diaminopimelate = meso-2,6-diaminopimelate [RHEA:15393]

Sub-pathway: L-lysine from DL-2,6-diaminopimelate
Step 1 of 1: diaminopimelate decarboxylase (EC 4.1.1.20). Genes: lysA (CLV60_109103, A0A2P8FY25)
  meso-2,6-diaminopimelate + H(+) = L-lysine + CO2 [RHEA:15101]
